Tetrahydrofolate biosynthesis in Idiomarina ramblicola

Class: Cofactor biosynthesis. Proteins placed by automatic annotation (unreviewed entries).

Sub-pathway: 2-amino-4-hydroxy-6-hydroxymethyl-7,8-dihydropteridine diphosphate from 7,8-dihydroneopterin triphosphate
Step 3 of 4: dihydroneopterin aldolase (EC 4.1.2.25); 7,8-dihydroneopterin epimerase (EC 5.1.99.8). Genes: folB (CWI78_11820, A0A432YTC7)
  7,8-dihydroneopterin = 6-hydroxymethyl-7,8-dihydropterin + glycolaldehyde [RHEA:10540]
  7,8-dihydroneopterin = 7,8-dihydromonapterin [RHEA:45328]

Sub-pathway: 7,8-dihydrofolate from 2-amino-4-hydroxy-6-hydroxymethyl-7,8-dihydropteridine diphosphate and 4-aminobenzoate
Step 1 of 2: dihydropteroate synthase (EC 2.5.1.15). Genes: folP (CWI78_08425, A0A432YZ78)
  (7,8-dihydropterin-6-yl)methyl diphosphate + 4-aminobenzoate = 7,8-dihydropteroate + diphosphate [RHEA:19949]
Step 2 of 2: tetrahydrofolate synthase (EC 6.3.2.17); dihydrofolate synthase (EC 6.3.2.12). Genes: CWI78_10535 (A0A432YVB9)
  (6S)-5,6,7,8-tetrahydrofolyl-(gamma-L-Glu)(n) + L-glutamate + ATP = (6S)-5,6,7,8-tetrahydrofolyl-(gamma-L-Glu)(n+1) + ADP + phosphate + H(+) [RHEA:10580]
  7,8-dihydropteroate + L-glutamate + ATP = 7,8-dihydrofolate + ADP + phosphate + H(+) [RHEA:23584]
  10-formyltetrahydrofolyl-(gamma-L-Glu)(n) + L-glutamate + ATP = 10-formyltetrahydrofolyl-(gamma-L-Glu)(n+1) + ADP + phosphate + H(+) [RHEA:51904]
  (6R)-5,10-methylenetetrahydrofolyl-(gamma-L-Glu)(n) + L-glutamate + ATP = (6R)-5,10-methylenetetrahydrofolyl-(gamma-L-Glu)(n+1) + ADP + phosphate + H(+) [RHEA:51912]

Sub-pathway: 5,6,7,8-tetrahydrofolate from 7,8-dihydrofolate
Step 1 of 1: dihydrofolate reductase (EC 1.5.1.3). Genes: CWI78_04855 (A0A432Z1Y2)
  (6S)-5,6,7,8-tetrahydrofolate + NADP(+) = 7,8-dihydrofolate + NADPH + H(+) [RHEA:15009]

Not placed at a step:
Other members. Genes: folK (CWI78_11815, A0A432YT38), folK (CWI78_08685, A0A432YY29), folK (CWI78_01900, A0A432Z5Q1)
